Transport, Outer Membrane Porin in Paenibacillus pasadenensis DSM 19293
Subsystem of EMBL GEMs Paenibacillus pasadenensis DSM 19293, a genome-scale metabolic model of Paenibacillus pasadenensis DSM 19293. It holds 76 reactions and 2 genes.
The model file names no subsystems; reactions are grouped by the subsystem or pathway that their identifiers have in BiGG, VMH, KEGG or MetaCyc, so a group may be only a fragment of its pathway.

- 3 Hydroxyphenylacetic acid [extracellular space] <-> 3 Hydroxyphenylacetic acid [periplasm]. 3 hydroxyphenylacetic acid transport via diffusion extracellular to periplasm, encoded by WP_028598904.1.
- N-Acetyl-D-glucosamine [extracellular space] <-> N-Acetyl-D-glucosamine [periplasm]. N-Acetyl-D-glucosamine transport via diffusion (extracellular to periplasm), no gene assigned.
- Acetate [extracellular space] <-> Acetate [periplasm]. Acetate transport via diffusion (extracellular to periplasm), encoded by WP_028600720.1.
- Adenine [extracellular space] <-> Adenine [periplasm]. Adenine transport via diffusion (extracellular to periplasm), no gene assigned.
- L-Arabinose [extracellular space] <-> L-Arabinose [periplasm]. L-arabinose transport via diffusion (extracellular to periplasm), no gene assigned.
- L-Asparagine [extracellular space] <-> L-Asparagine [periplasm]. L-asparagine transport via diffusion (extracellular to periplasm), no gene assigned.
- Arsenite [extracellular space] <-> Arsenite [periplasm]. Arsenite transport via diffusion (extracellular to periplasm), no gene assigned.
- L-Aspartate [extracellular space] <-> L-Aspartate [periplasm]. L-aspartate transport via diffusion (extracellular to periplasm), no gene assigned.
- Butanesulfonate [extracellular space] <-> Butanesulfonate [periplasm]. Butanesulfonate transport via diffusion (extracellular to periplasm), encoded by WP_028600720.1.
- Butyrate (n-C4:0) [extracellular space] <-> Butyrate (n-C4:0) [periplasm]. Butyrate transport via diffusion (extracellular to periplasm), encoded by WP_028600720.1.
- Calcium [extracellular space] <-> Calcium [periplasm]. Calcium (Ca+2) transport via diffusion (extracellular to periplasm) (EC 3.6.3.8), encoded by WP_028600720.1.
- Cadmium [extracellular space] <-> Cadmium [periplasm]. Cadmium (Cd+2) transport via diffusion (extracellular to periplasm), encoded by WP_028600720.1.
- N,N'-diacetylchitobiose [extracellular space] <-> N,N'-diacetylchitobiose [periplasm]. Chitobiose transport via diffusion (extracellular to periplasm), no gene assigned.
- Cellobiose [extracellular space] <-> Cellobiose [periplasm]. Cellobiose transport transport via diffusion extracellular to periplasm, encoded by WP_028598904.1.
- Cellobiose [periplasm] -> Cellobiose [cytosol]. Cellobiose transport via permease, no gene assigned.
- Chloride [extracellular space] <-> Chloride [periplasm]. Chloride (Cl-1) transport via diffusion (extracellular to periplasm), encoded by WP_028600720.1.
- CO2 [extracellular space] <-> CO2 [periplasm]. CO2 transport via diffusion (extracellular to periplasm), encoded by WP_028600720.1.
- Co2+ [extracellular space] <-> Co2+ [periplasm]. Cobalt (Co+2) transport via diffusion (extracellular to periplasm), encoded by WP_028600720.1.
- L-Carnitine [extracellular space] <-> L-Carnitine [periplasm]. L-carnitine transport via diffusion (extracellular to periplasm), no gene assigned.
- Cu2+ [extracellular space] <-> Cu2+ [periplasm]. Copper (Cu+2) transport via diffusion (extracellular to periplasm), encoded by WP_028600720.1.
- Cu+ [extracellular space] <-> Cu+ [periplasm]. Copper (Cu+1) transport via diffusion (extracellular to periplasm), encoded by WP_028600720.1.
- D-Alanine [extracellular space] <-> D-Alanine [periplasm]. D-Alanine transport via diffusion (extracellular to periplasm), no gene assigned.
- D Arabinose [extracellular space] <-> D Arabinose [periplasm]. D-arabinose transport via diffusion (extracellular to periplasm), encoded by WP_028598904.1.
- Ethanesulfonate [extracellular space] <-> Ethanesulfonate [periplasm]. Ethanesulfonate transport via diffusion (extracellular to periplasm), encoded by WP_028600720.1.
- Ethanol [extracellular space] <-> Ethanol [periplasm]. Ethanol transport via diffusion (extracellular to periplasm), encoded by WP_028600720.1.
- Fe2+ [extracellular space] <-> Fe2+ [periplasm]. Iron (II) transport via diffusion (extracellular to periplasm), encoded by WP_028600720.1.
- Fe3+ [extracellular space] <-> Fe3+ [periplasm]. Iron (III) transport via diffusion (extracellular to periplasm), encoded by WP_028600720.1.
- Formamide [extracellular space] <-> Formamide [periplasm]. Formamide transport via diffusion extracellular to periplasm, no gene assigned.
- Formate [extracellular space] <-> Formate [periplasm]. Formate transport via diffusion (extracellular to periplasm), encoded by WP_028600720.1.
- Fumarate [extracellular space] <-> Fumarate [periplasm]. Fumarate transport via diffusion (extracellular to periplasm), no gene assigned.
- Sn-Glycero-3-phosphoethanolamine [extracellular space] <-> Sn-Glycero-3-phosphoethanolamine [periplasm]. Glycero-3-phosphoethanolamine transport via diffusion (extracellular to periplasm), no gene assigned.
- D-Galacturonate [extracellular space] <-> D-Galacturonate [periplasm]. D-galacturonate transport via diffusion (extracellular to periplasm), encoded by WP_028600720.1.
- Gamma-butyrobetaine [extracellular space] <-> Gamma-butyrobetaine [periplasm]. Gamma-butyrobetaine transport via diffusion (extracellular to periplasm), no gene assigned.
- D-Glucuronate [extracellular space] <-> D-Glucuronate [periplasm]. D-glucuronat transport via diffusion (extracellular to periplasm), encoded by WP_028600720.1.
- Glycerol [extracellular space] <-> Glycerol [periplasm]. Glycerol transport via diffusion (extracellular to periplasm), encoded by WP_028600720.1.
- Reduced glutathione [extracellular space] <-> Reduced glutathione [periplasm]. Glutathione transport via diffusion (extracellular to periplasm), no gene assigned.
- H2O [extracellular space] <-> H2O [periplasm]. H2O transport via diffusion (extracellular to periplasm), encoded by WP_028600720.1 (can also be spontaneous).
- H2 [extracellular space] <-> H2 [periplasm]. Hydrogen transport via diffusion (extracellular to periplasm), encoded by WP_028600720.1.
- Hg2+ [extracellular space] <-> Hg2+ [periplasm]. Mercury (Hg+2) transport via diffusion (extracellular to periplasm), no gene assigned.
- H+ [extracellular space] <-> H+ [periplasm]. Proton transport via diffusion (extracellular to periplasm), encoded by WP_028600720.1.
- Hypoxanthine [extracellular space] <-> Hypoxanthine [periplasm]. Hypoxanthine transport via diffusion (extracellular to periplasm), encoded by WP_028600720.1.
- L-Isoleucine [extracellular space] <-> L-Isoleucine [periplasm]. L-isoleucine transport via diffusion (extracellular to periplasm), encoded by WP_028600720.1.
- Isethionic acid [extracellular space] <-> Isethionic acid [periplasm]. Isethionate transport via diffusion (extracellular to periplasm), encoded by WP_028600720.1.
- Potassium [extracellular space] <-> Potassium [periplasm]. Potassium transport via diffusion (extracellular to periplasm), encoded by WP_028600720.1.
- L-Leucine [extracellular space] <-> L-Leucine [periplasm]. L-leucine transport via diffusion (extracellular to periplasm), encoded by WP_028600720.1.
- L-Lysine [extracellular space] <-> L-Lysine [periplasm]. L-lysine transport via diffusion (extracellular to periplasm), encoded by WP_028600720.1.
- Melibiose [extracellular space] <-> Melibiose [periplasm]. Melibiose transport via diffusion (extracellular to periplasm), no gene assigned.
- Methanol [extracellular space] <-> Methanol [periplasm]. Methanol transport via diffusion (extracellular to periplasm), encoded by WP_028600720.1.
- Magnesium [extracellular space] <-> Magnesium [periplasm]. Magnesium (Mg+2) transport via diffusion (extracellular to periplasm), encoded by WP_028600720.1.
- Mn2+ [extracellular space] <-> Mn2+ [periplasm]. Manganese (Mn+2) transport via diffusion (extracellular to periplasm), encoded by WP_028600720.1.
- Molybdate [extracellular space] <-> Molybdate [periplasm]. Molybdate transport via diffusion (extracellular to periplasm), encoded by WP_028600720.1.
- Methanesulfonate [extracellular space] <-> Methanesulfonate [periplasm]. Methanesulfonate transport via diffusion (extracellular to periplasm), encoded by WP_028600720.1.
- Sodium [extracellular space] <-> Sodium [periplasm]. Sodium transport via diffusion (extracellular to periplasm), encoded by WP_028600720.1.
- Ammonium [extracellular space] <-> Ammonium [periplasm]. Ammonia transport via diffusion (extracellular to periplasm), encoded by WP_028600720.1 (can also be spontaneous).
- Nickel [extracellular space] <-> Nickel [periplasm]. Nickel transport via diffusion (extracellular to periplasm), encoded by WP_028600720.1.
- Nitrite [extracellular space] <-> Nitrite [periplasm]. Nitrite transport via diffusion (extracellular to periplasm), encoded by WP_028600720.1.
- Nitrate [extracellular space] <-> Nitrate [periplasm]. Nitrate transport via diffusion (extracellular to periplasm), encoded by WP_028600720.1.
- Oxaloacetate [extracellular space] <-> Oxaloacetate [periplasm]. Oxaloacetate transport via diffusion extracellular to periplasm (EC 5.3.2.2), no gene assigned.
- Orotate [extracellular space] <-> Orotate [periplasm]. Orotate transport via diffusion (extracellular to periplasm), no gene assigned.
- Phosphate [extracellular space] <-> Phosphate [periplasm]. Phosphate transport via diffusion (extracellular to periplasm), encoded by WP_028600720.1.
- Propionate (n-C3:0) [extracellular space] <-> Propionate (n-C3:0) [periplasm]. Propionate transport via diffusion, encoded by WP_028600720.1.
- L-Prolinylglycine [extracellular space] <-> L-Prolinylglycine [periplasm]. L-Prolinylglycine transport via diffusion (extracellular to periplasm), no gene assigned.
- Pyruvate [extracellular space] <-> Pyruvate [periplasm]. Pyruvate transport via diffusion (extracellular to periplasm), encoded by WP_028600720.1.
- Raffinose [extracellular space] <-> Raffinose [periplasm]. Raffinose transport transport via diffusion extracellular to periplasm, encoded by WP_028598904.1.
- D-Ribose [extracellular space] <-> D-Ribose [periplasm]. Ribose transport via diffusion (extracellular to periplasm), no gene assigned.
- Salicin [extracellular space] <-> Salicin [periplasm]. Salicin transport transport via diffusion extracellular to periplasm, encoded by WP_028598904.1.
- Sulfite [extracellular space] <-> Sulfite [periplasm]. Sulfite transport via diffusion (extracellular to periplasm), encoded by WP_028600720.1.
- Sulfate [extracellular space] <-> Sulfate [periplasm]. Sulfate transport via diffusion (extracellular to periplasm), encoded by WP_028600720.1.
- Spermidine [extracellular space] <-> Spermidine [periplasm]. Spermidine transport via diffusion (extracellular to periplasm), no gene assigned.
- Sulfoacetate [extracellular space] <-> Sulfoacetate [periplasm]. Sulfoaceate transport via diffusion (extracellular to periplasm), encoded by WP_028600720.1.
- Taurine [extracellular space] <-> Taurine [periplasm]. Taurine transport via diffusion (extracellular to periplasm), encoded by WP_028600720.1.
- Thiosulfate [extracellular space] <-> Thiosulfate [periplasm]. Thiosulfate transport via diffusion (extracellular to periplasm), encoded by WP_028600720.1.
- Uracil [extracellular space] <-> Uracil [periplasm]. Uracil transport via diffusion (extracellular to periplasm), no gene assigned.
- L-Valine [extracellular space] <-> L-Valine [periplasm]. L-valine transport via diffusion (extracellular to periplasm), encoded by WP_028600720.1.
- L-Xylulose [extracellular space] <-> L-Xylulose [periplasm]. L-xylulose transport via diffusion (extracellular to periplasm), no gene assigned.
- Zinc [extracellular space] <-> Zinc [periplasm]. Zinc (Zn+2) transport via diffusion (extracellular to periplasm), encoded by WP_028600720.1.

Genes: WP_028598904.1, WP_028600720.1